ethylene biosynthesis I (plants)

Organism: Oryza glaberrima
Source: OglaberrimaCyc enzyme list, placed on PMN pathways by enzyme name (computationally predicted pathway/genome database)

Identifier: ETHYL-PWY
Synonyms: ethene biosynthesis from methionine
Pathway class: Ethene Biosynthesis
Evidence in the reference record: experimental
References: PMID 19947911

Summary (from the reference record of this pathway):
General Information: Bacteria, fungi, and plants produce ethylene. In plants, ethylene is an important hormone that regulates plant growth and development. It is well-known as a fruit-ripening hormone and is biologically active in trace amounts. Ethylene also plays a general role as a growth inhibitor in promoting leaf and flower senescence and abscission. In plants, methionine is the only known precursor of ethylene biosynthesis. Ethylene is synthesized from methionine through intermediates S-adenosyl-methionine (SAM) and aminocyclopropane-carboxylate (ACC). Ethylene synthesis can be induced by environmental stress and other plant growth hormones such as auxin. Its production and action can be inhibited by specific ethylene inhibitors such as silver and high concentration of CO2.

Reactions in order:
1. ATP + L-methionine + H2O => S-adenosyl-L-methionine + phosphate + diphosphate (EC 2.5.1.6; S-ADENMETSYN-RXN)
   enzyme: methionine adenosyltransferase, encoded by ORGLA01G0103600, ORGLA01G0113400, ORGLA11G0023200
2. S-adenosyl-L-methionine => H+ + S-methyl-5'-thioadenosine + 1-aminocyclopropane-1-carboxylate (EC 4.4.1.14; 4.4.1.14-RXN)
   enzyme: 1-aminocyclopropane-1-carboxylate synthase, encoded by ORGLA01G0056400, ORGLA04G0196200, ORGLA03G0296500, ORGLA06G0018900, ORGLA05G0098200, ORGLA05G0056200
3. H+ + L-ascorbate + 1-aminocyclopropane-1-carboxylate + dioxygen => 2 H2O + ethene + dehydroascorbate + hydrogen cyanide + CO2 (EC 1.14.17.4; ETHYL-RXN)
   enzyme: 1-aminocyclopropane-1-carboxylate oxidase, encoded by ORGLA10G0117400, ORGLA09G0093600, ORGLA09G0016500, ORGLA09G0018000, ORGLA08G0133300, ORGLA02G0295500, ORGLA06G0158700, ORGLA01G0299200, ORGLA05G0147800, ORGLA11G0198300, ORGLA09G0182900, ORGLA05G0031700, ORGLA07G0267100

Genes (22): ORGLA01G0103600, ORGLA01G0113400, ORGLA11G0023200, ORGLA01G0056400, ORGLA04G0196200, ORGLA03G0296500, ORGLA06G0018900, ORGLA05G0098200, ORGLA05G0056200, ORGLA10G0117400, ORGLA09G0093600, ORGLA09G0016500, ORGLA09G0018000, ORGLA08G0133300, ORGLA02G0295500, ORGLA06G0158700, ORGLA01G0299200, ORGLA05G0147800, ORGLA11G0198300, ORGLA09G0182900, ORGLA05G0031700, ORGLA07G0267100
